Pathway: Viral life cycle - HIV-1 - Austwickia sp. Fred_18-Q3-R57-64_BATAC.85v2
KEGG pathway aus03250
Organism: Austwickia sp. Fred_18-Q3-R57-64_BATAC.85v2 (Prokaryotes > Bacteria > Actinomycetota > Austwickia)
Genes are placed on KEGG's reference pathway by orthology. The organism may not use every step.
Class: Genetic Information Processing > Information processing in viruses

## Genes
IPK37_07260: peptidylprolyl isomerase [K03767; EC 5.2.1.8]
